One subsystem of AGORA2 Citrobacter sp KTE151, a genome-scale metabolic model of Citrobacter sp KTE151, version 2.01: 5 reactions and 3 genes.

1. Propanoate:CoA ligase (AMP-forming) irreversible
   ATP + proton + Propionate -> Propinol adenylate + Diphosphate  (cytosol)
   Genes: WC7_RS00315

2. Propinol Adenylate:Coa Ligase (AMP-Forming) Ec:6.2.1.17 Ec:6.2.1.1
   Propinol adenylate + Coenzyme A <-> AMP + proton + Propanoyl-CoA  (cytosol)
   Genes: WC7_RS00315

3. ATP:(R)-Glycerate 3-Phosphotransferase Ec:2.7.1.31
   ATP + D-glycerate -> 3-Phospho-D-glycerate + ADP + proton  (cytosol)
   Genes: WC7_RS07495

4. Isocitrate:NADP+ Oxidoreductase (Decarboxylating) Ec:1.1.1.42
   Isocitrate + Nicotinamide adenine dinucleotide phosphate <-> oxalatosuccinate(3-) + proton + Nicotinamide adenine dinucleotide phosphate - reduced  (cytosol)
   Genes: WC7_RS12255

5. Oxalosuccinate:NADP+ Oxidoreductase (Decarboxylating) Ec:1.1.1.42
   oxalatosuccinate(3-) + proton -> 2-Oxoglutarate + Carbon dioxide  (cytosol)
   Genes: WC7_RS12255

Subsystem: Unassigned